Organism: Schrenkiella parvula
Source: MapMan bin assignment (PLAZA 5.0)

Genes assigned to this bin (1):
- Sp3g32820

MapMan bin: Lipid metabolism > glycerolipid biosynthesis > triacylglycerol > acyl-CoA:diacylglycerol acyltransferase activities > acyl-CoA:diacylglycerol acyltransferase (DGAT1)
Identifier: 5.2.3.1.1
Parent bin: Lipid metabolism > glycerolipid biosynthesis > triacylglycerol > acyl-CoA:diacylglycerol acyltransferase activities
